Alpha-ribazole biosynthesis in Gluconacetobacter johannae

Class: Nucleoside biosynthesis. Proteins placed by automatic annotation (unreviewed entries).

Sub-pathway: alpha-ribazole from 5,6-dimethylbenzimidazole
Step 1 of 2: nicotinate-nucleotide--dimethylbenzimidazole phosphoribosyltransferase (EC 2.4.2.21). Genes: cobT (HLH21_05840, A0A7W4J668)
  5,6-dimethylbenzimidazole + nicotinate beta-D-ribonucleotide = alpha-ribazole 5'-phosphate + nicotinate + H(+) [RHEA:11196]
